A KEGG organism pathway
Organism: Yersinia alsatica (Prokaryotes > Bacteria > Enterobacteria > Yersinia)
Genes are placed on KEGG's reference pathway by orthology. The organism may not use every step.

## Reactions
Succinate + Quinone => Fumarate + Hydroquinone. Quinone + Succinate <=> Hydroquinone + Fumarate (R02164, EC 1.3.5.1). Catalysed by succinate dehydrogenase flavoprotein subunit: sdhA (N0H69_18285); succinate dehydrogenase iron-sulfur subunit: N0H69_18280; succinate dehydrogenase cytochrome b subunit: sdhC (N0H69_18295); succinate dehydrogenase membrane anchor subunit: sdhD (N0H69_18290); succinate dehydrogenase flavoprotein subunit: frdA (N0H69_01940); succinate dehydrogenase iron-sulfur subunit: N0H69_01935; succinate dehydrogenase subunit C: frdC (N0H69_01930); succinate dehydrogenase subunit D: frdD (N0H69_01925).
Ubiquinone + NADH + H+ => Ubiquinol + NAD+. Ubiquinone + NADH + H+ + 4 H+ <=> Ubiquinol + NAD+ + 4 H+ (R11945, EC 7.1.1.2). Catalysed by NADH-quinone oxidoreductase subunit A: nuoA (N0H69_10220); NADH-quinone oxidoreductase subunit B: N0H69_10225; NADH-quinone oxidoreductase subunit E: nuoE (N0H69_10235); NADH-quinone oxidoreductase subunit F: nuoF (N0H69_10240); NADH-quinone oxidoreductase subunit G: nuoG (N0H69_10245); NADH-quinone oxidoreductase subunit H: nuoH (N0H69_10250); NADH-quinone oxidoreductase subunit I: nuoI (N0H69_10255); NADH-quinone oxidoreductase subunit J: nuoJ (N0H69_10260); NADH-quinone oxidoreductase subunit K: nuoK (N0H69_10265); NADH-quinone oxidoreductase subunit L: nuoL (N0H69_10270); NADH-quinone oxidoreductase subunit M: nuoM (N0H69_10275); NADH-quinone oxidoreductase subunit N: nuoN (N0H69_10280); NADH-quinone oxidoreductase subunit C/D: nuoC (N0H69_10230).

## Other genes on the map
N0H69_11975: NAD(P)/FAD-dependent oxidoreductase [K03885; EC 1.6.5.9]
cyoE (N0H69_19775): heme o synthase [K02257; EC 2.5.1.141]
N0H69_19770: cytochrome o ubiquinol oxidase subunit IV [K02300]
N0H69_19765: cytochrome o ubiquinol oxidase subunit III [K02299]
cyoB (N0H69_19760): cytochrome o ubiquinol oxidase subunit I [K02298; EC 7.1.1.3]
cyoA (N0H69_19755): cytochrome o ubiquinol oxidase subunit II [K02297; EC 7.1.1.3]
N0H69_15750: cytochrome ubiquinol oxidase subunit I [K00425; EC 7.1.1.7]
cydA (N0H69_18250): cytochrome ubiquinol oxidase subunit I [K00425; EC 7.1.1.7]
cydB (N0H69_15755): cytochrome d ubiquinol oxidase subunit II [K00426; EC 7.1.1.7]
cydB (N0H69_18245): cytochrome d ubiquinol oxidase subunit II [K00426; EC 7.1.1.7]
cydX (N0H69_18240): cytochrome bd-I oxidase subunit CydX [K00424; EC 7.1.1.7]
atpA (N0H69_22010): F0F1 ATP synthase subunit alpha [K02111; EC 7.1.2.2, 7.2.2.1]
atpD (N0H69_22020): F0F1 ATP synthase subunit beta [K02112; EC 7.1.2.2, 7.2.2.1]
atpG (N0H69_22015): F0F1 ATP synthase subunit gamma [K02115]
atpH (N0H69_22005): F0F1 ATP synthase subunit delta [K02113]
N0H69_22025: F0F1 ATP synthase subunit epsilon [K02114]
atpB (N0H69_21990): F0F1 ATP synthase subunit A [K02108]
atpF (N0H69_22000): F0F1 ATP synthase subunit B [K02109]
atpE (N0H69_21995): F0F1 ATP synthase subunit C [K02110]
ppa (N0H69_02155): inorganic diphosphatase [K01507; EC 3.6.1.1]
ppk1 (N0H69_09050): polyphosphate kinase 1 [K00937; EC 2.7.4.1]

This pathway is Oxidative phosphorylation - Yersinia alsatica.
KEGG pathway yas00190
Class: Metabolism > Energy metabolism

## Modules complete in this genome
Fumarate reductase, prokaryotes (M00150)
Cytochrome bd ubiquinol oxidase (M00153)
NADH:quinone oxidoreductase, prokaryotes (M00144)
Succinate dehydrogenase, prokaryotes (M00149)
Cytochrome o ubiquinol oxidase (M00417)
F-type ATPase, prokaryotes and chloroplasts (M00157)
